A KEGG organism pathway
Organism: Desulfomicrobium sp. ZS1 (Prokaryotes > Bacteria > Thermodesulfobacteriota > Desulfomicrobium)
The steps and any description are KEGG's general ones. This genome's genes are matched to them by orthology.

[Reactions]
L-Leucine <=> 4-Methyl-2-oxopentanoate. L-Leucine + 2-Oxoglutarate <=> 4-Methyl-2-oxopentanoate + L-Glutamate (R01090, EC 2.6.1.42). Catalysed by branched-chain amino acid aminotransferase: NLA06_08805, NLA06_11980, NLA06_12030.
Enzyme N6-(dihydrolipoyl)lysine => Enzyme N6-(lipoyl)lysine. Enzyme N6-(dihydrolipoyl)lysine + NAD+ <=> Enzyme N6-(lipoyl)lysine + NADH + H+ (R07618, EC 1.8.1.4). Catalysed by dihydrolipoyl dehydrogenase: NLA06_02945, lpdA (NLA06_04400).
(S)-3-Hydroxyisobutyrate <=> (S)-Methylmalonate semialdehyde. (S)-3-Hydroxyisobutyrate + NAD+ <=> (S)-Methylmalonate semialdehyde + NADH + H+ (R05066, EC 1.1.1.31). Catalysed by 3-hydroxyisobutyrate dehydrogenase: NLA06_08440.
L-Valine <=> 3-Methyl-2-oxobutanoic acid. L-Valine + 2-Oxoglutarate <=> 3-Methyl-2-oxobutanoic acid + L-Glutamate (R01214, EC 2.6.1.42). Catalysed by branched-chain amino acid aminotransferase: NLA06_08805, NLA06_11980, NLA06_12030.
L-Isoleucine <=> (S)-3-Methyl-2-oxopentanoic acid. L-Isoleucine + 2-Oxoglutarate <=> (S)-3-Methyl-2-oxopentanoic acid + L-Glutamate (R02199, EC 2.6.1.42). Catalysed by branched-chain amino acid aminotransferase: NLA06_08805, NLA06_11980, NLA06_12030.

[Compounds on the reference map, across all species]
Acetyl-CoA; Thiamin diphosphate; Succinyl-CoA; Propanoyl-CoA; L-Leucine; 3-Methyl-2-oxobutanoic acid; Acetoacetate; L-Valine; 4-Methyl-2-oxopentanoate; Acetoacetyl-CoA; 2-Methyl-3-oxopropanoate; (S)-3-Hydroxy-3-methylglutaryl-CoA; L-Isoleucine; 2-Methylpropanoyl-CoA; (S)-3-Methyl-2-oxopentanoic acid; (S)-Methylmalonyl-CoA; (R)-3-Amino-2-methylpropanoate; (R)-Methylmalonyl-CoA; Methylmalonate; 3-Methylbutanoyl-CoA; 3-Methylcrotonyl-CoA; 3-Methylglutaconyl-CoA; L-3-Aminoisobutanoate; 2-Methylacetoacetyl-CoA; 2-Methylbut-2-enoyl-CoA; 2-Methylprop-2-enoyl-CoA; (2S,3S)-3-Hydroxy-2-methylbutanoyl-CoA; Branched chain fatty acid; 3-Hydroxyisovaleryl-CoA; (S)-3-Hydroxyisobutyryl-CoA; (S)-3-Hydroxyisobutyrate; (S)-Methylmalonate semialdehyde; Enzyme N6-(lipoyl)lysine; Enzyme N6-(dihydrolipoyl)lysine; 3-Methyl-1-hydroxybutyl-ThPP; [Dihydrolipoyllysine-residue (2-methylpropanoyl)transferase] S-(3-methylbutanoyl)dihydrolipoyllysine; 2-Methyl-1-hydroxypropyl-ThPP; [Dihydrolipoyllysine-residue (2-methylpropanoyl)transferase] S-(2-methylpropanoyl)dihydrolipoyllysine; 2-Methyl-1-hydroxybutyl-ThPP; [Dihydrolipoyllysine-residue (2-methylpropanoyl)transferase] S-(2-methylbutanoyl)dihydrolipoyllysine; (S)-2-Methylbutanoyl-CoA; 3-Hydroxyisovalerate

The pathway described above: Valine, leucine and isoleucine degradation - Desulfomicrobium sp. ZS1
KEGG pathway desu00280
Class: Metabolism > Amino acid metabolism

[Related pathways]
Citrate cycle (TCA cycle); Pyrimidine metabolism; Valine, leucine and isoleucine biosynthesis; Propanoate metabolism; Terpenoid backbone biosynthesis
